Bacterial chemotaxis - Brucepastera parasyntrophica
KEGG pathway bpaa02030
Organism: Brucepastera parasyntrophica (Prokaryotes > Bacteria > Spirochaetota > Brucepastera)
Derived from the reference map by orthology, which does not show that the pathway is active here.
Class: Cellular Processes > Cell motility

Chemotaxis is the process by which cells sense chemical gradients in their environment and then move towards more favorable conditions. In chemotaxis, events at the receptors control autophosphorylation of the CheA histidine kinase, and the phosphohistidine is the substrate for the response regulator CheY, which catalyzes the transfer of the phosphoryl group to a conserved aspartate. The resulting CheY-P can interact with the switch mechanism in the motor. This interaction causes a change in behavior, such as in direction or speed of rotation of flagella.

## Interactions and regulation (reference wiring, genes placed by orthology)
  Key: -> activation, -| inhibition, => induced expression, =| repressed expression, --- binding, -+- dissociation, ..> indirect effect, -/- lost interaction, ... state change.
  K7I13_10335 [cheA] -> K7I13_02525 [cheY]/K7I13_10350 [cheY]; K7I13_07530 [cheB]/K7I13_10345 [cheB] (phosphorylation)
  K7I13_07530 [cheB]/K7I13_10345 [cheB] -> K7I13_10315 [mcp]/K7I13_10410 [mcp] (demethylation, inhibition)
  K7I13_10315 [mcp]/K7I13_10410 [mcp] -> the complex of K7I13_14510 [cheW] group (K7I13_14510 [cheW], K7I13_02535 [cheW], K7I13_10320 [cheW], K7I13_10325 [cheW]) + K7I13_10335 [cheA]
  K7I13_02525 [cheY]/K7I13_10350 [cheY] ..> the complex of fliN + fliM + fliG
  the complex of fliN + fliM + fliG ..> the complex of K7I13_00055 [motA] + motB
  K7I13_10355 [cheD] -> K7I13_10315 [mcp]/K7I13_10410 [mcp]
  K7I13_07525 [cheR]/K7I13_10340 [cheR] -> K7I13_10315 [mcp]/K7I13_10410 [mcp] (methylation, inhibition)
  K7I13_02530 [cheX] -| K7I13_02525 [cheY]/K7I13_10350 [cheY] (dephosphorylation)
  fliN -| K7I13_02525 [cheY]/K7I13_10350 [cheY] (dephosphorylation)
  D-Ribose -> K7I13_05905 [rbsB]

## Genes
  K7I13_10315: methyl-accepting chemotaxis protein [K03406]
  K7I13_10410: methyl-accepting chemotaxis protein [K03406]
  K7I13_05905: substrate-binding domain-containing protein [K10439]
  K7I13_10335: chemotaxis protein CheA [K03407; EC 2.7.13.3]
  K7I13_14510: chemotaxis protein CheW [K03408]
  K7I13_02535: chemotaxis protein CheW [K03408]
  K7I13_10320: chemotaxis protein CheW [K03408]
  K7I13_10325: chemotaxis protein CheW [K03408]
  K7I13_02525: response regulator [K03413]
  K7I13_10350: response regulator [K03413]
  K7I13_02530: chemotaxis protein CheX [K03409]
  K7I13_07530: chemotaxis response regulator protein-glutamate methylesterase [K03412; EC 3.1.1.61, 3.5.1.44]
  K7I13_10345: chemotaxis response regulator protein-glutamate methylesterase [K03412; EC 3.1.1.61, 3.5.1.44]
  K7I13_10355: chemotaxis protein CheD [K03411; EC 3.5.1.44]
  K7I13_07525: protein-glutamate O-methyltransferase CheR [K00575; EC 2.1.1.80]
  K7I13_10340: protein-glutamate O-methyltransferase CheR [K00575; EC 2.1.1.80]
  fliG (K7I13_02215): flagellar motor switch protein FliG [K02410]
  fliM (K7I13_00070): flagellar motor switch protein FliM [K02416]
  fliN (K7I13_00075): flagellar motor switch protein FliN [K02417]
  K7I13_00055: motility protein A [K02556]
  motB (K7I13_00060): flagellar motor protein MotB [K02557]
